7,8-dihydroneopterin triphosphate biosynthesis in Arsukibacterium tuosuense

Class: Cofactor biosynthesis. Proteins placed by automatic annotation (unreviewed entries).

Sub-pathway: 7,8-dihydroneopterin triphosphate from GTP
Step 1 of 1: GTP cyclohydrolase I (EC 3.5.4.16). Genes: folE (SAMN06297280_2946, A0A285J767)
  GTP + H2O = 7,8-dihydroneopterin 3'-triphosphate + formate + H(+) [RHEA:17473]
